One subsystem of Path2Models BMID000000140726, a genome-scale metabolic model of Thalassiosira pseudonana CCMP1335: 14 reactions and 14 genes.
The model assigns no subsystems; reactions are grouped by the KEGG pathway of their KEGG reaction, so a group may be only a fragment of its pathway. Arrows are two-way because the pipeline did not curate directions.

- 4 H2O + MNXM6479 <=> 4 D-mannopyranose + MNXM9328 in the intracellular. R05982_c (EC 3.2.1.113), encoded by THAPSDRAFT_268640 or THAPSDRAFT_34968 or OAM1 [THAPSDRAFT_40232].
- UDP + MNXM9313 <=> UDP-N-acetyl-alpha-D-glucosamine(2-) + MNXM9328 in the intracellular. R05983_c (EC 2.4.1.101), encoded by THAPSDRAFT_1600.
- H(+) + UDP + N,N'-Diacetylchitobiosyldiphosphodolichol <=> UDP-N-acetyl-alpha-D-glucosamine(2-) + N-Acetyl-D-glucosaminyldiphosphodolichol in the intracellular. UDP-N-acetyl-D-glucosamine:N-acetyl-D-glucosaminyl diphosphodolichol N-acetyl-D-glucosaminyltransferase (EC 2.4.1.141), encoded by THAPSDRAFT_17966.
- H2O + MNXM6479 <=> D-mannopyranose + MNXM7899 in the intracellular. alpha 1,2-mannosyloligosaccharide alpha-D-mannohydrolase (EC 3.2.1.113), encoded by THAPSDRAFT_268640 or THAPSDRAFT_34968 or OAM1 [THAPSDRAFT_40232].
- MNXM13328 + GDP(2-) <=> MNXM7899 + GDP-alpha-D-mannose in the intracellular. MNXR60861_i (EC 2.4.1.232), encoded by THAPS_264481.
- GDP-alpha-D-mannose + MNXM9326 <=> GDP(2-) + (alpha-D-Mannosyl)4-beta-D-mannosyl-diacetylchitobiosyldiphosphodolichol in the intracellular. glycosyl transferase family 1 protein (EC 2.4.1.131), encoded by THAPSDRAFT_269819.
- Dolichyl phosphate + MNXM9262 <=> Dolichyl phosphate D-mannose + (alpha-D-Mannosyl)4-beta-D-mannosyl-diacetylchitobiosyldiphosphodolichol in the intracellular. R06258_c (EC 2.4.1.258), encoded by THAPSDRAFT_34773.
- Dolichyl phosphate + MNXM9273 <=> Dolichyl phosphate D-mannose + MNXM9265 in the intracellular. MNXR36298_i (EC 2.4.1.260), encoded by THAPSDRAFT_262459.
- Dolichyl phosphate D-mannose + MNXM9273 <=> (alpha-D-Mannosyl)8-beta-D-mannosyl-diacetylchitobiosyldiphosphodolichol + Dolichyl phosphate in the intracellular. R06261_c (EC 2.4.1.261), encoded by THAPSDRAFT_268486.
- GDP(2-) + alpha-D-Mannosyl-beta-D-mannosyl-diacetylchitobiosyldiphosphodolichol <=> beta-D-Mannosyldiacetylchitobiosyldiphosphodolichol + GDP-alpha-D-mannose in the intracellular. GDPmannose:glycolipid 1,3-alpha-D-mannosyltransferase (EC 2.4.1.132), encoded by THAPS_263193.
- GDP(2-) + beta-D-Mannosyldiacetylchitobiosyldiphosphodolichol <=> N,N'-Diacetylchitobiosyldiphosphodolichol + GDP-alpha-D-mannose in the intracellular. GDPmannose:chitobiosyldiphosphodolichol beta-D-mannosyltransferase (EC 2.4.1.142), encoded by THAPSDRAFT_14643.
- GDP-alpha-D-mannose + MNXM9296 <=> GDP(2-) + MNXM9326 in the intracellular. GDP-mannose:glycolipid 1,2-alpha-D-mannosyltransferase (EC 2.4.1.131), encoded by THAPSDRAFT_269819.
- GDP(2-) + MNXM9296 <=> alpha-D-Mannosyl-beta-D-mannosyl-diacetylchitobiosyldiphosphodolichol + GDP-alpha-D-mannose in the intracellular. GDP-D-mannose:D-Man-alpha-(1->3)-D-Man-beta-(1->4)-D-GlcNAc-beta-(1->4)-D-GlcNAc-diphosphodolichol alpha-6-mannosyltransferase (EC 2.4.1.257), encoded by THAPS_263193.
- Dolichyl diphosphate + MNXM9288 <=> Protein asparagine + MNXM9308 in the intracellular. R05976_c (EC 2.4.99.18), encoded by STT3b [THAPSDRAFT_261710] or THAPSDRAFT_4160.

Genes: THAPSDRAFT_17966, THAPSDRAFT_262459, THAPSDRAFT_34773, THAPSDRAFT_268640, THAPSDRAFT_34968, OAM1, THAPSDRAFT_269819, STT3b, THAPSDRAFT_4160, THAPS_263193, THAPSDRAFT_14643, THAPSDRAFT_268486, THAPSDRAFT_1600, THAPS_264481

Subsystem: Various types of N-glycan biosynthesis